S-adenosyl-L-methionine biosynthesis in Histoplasma capsulatum G186AR

Class: Amino-acid biosynthesis. Proteins placed by automatic annotation (unreviewed entries).

Sub-pathway: S-adenosyl-L-methionine from L-methionine
Step 1 of 1: methionine adenosyltransferase (EC 2.5.1.6). Genes: HCBG_03204 (C0NJ74)
  L-methionine + ATP + H2O = S-adenosyl-L-methionine + phosphate + diphosphate [RHEA:21080]

Not placed at a step:
Other members. Genes: HCBG_06370 (C0NT90)
